# Glycolysis / Gluconeogenesis - Flavobacterium sediminis
KEGG pathway fse00010
Organism: Flavobacterium sediminis (Prokaryotes > Bacteria > Bacteroidota > Flavobacterium)
Projected from a reference pathway through KEGG orthologs, so not all of it need apply to this organism.
Only part of this genome's gene assignments is listed here.
Class: Metabolism > Carbohydrate metabolism

Glycolysis is the process of converting glucose into pyruvate and generating small amounts of ATP (energy) and NADH (reducing power). It is a central pathway that produces important precursor metabolites: six-carbon compounds of glucose-6P and fructose-6P and three-carbon compounds of glycerone-P, glyceraldehyde-3P, glycerate-3P, phosphoenolpyruvate, and pyruvate. Acetyl-CoA, another important precursor metabolite, is produced by oxidative decarboxylation of pyruvate. When the enzyme genes of this pathway are examined in completely sequenced genomes, the reaction steps of three-carbon compounds from glycerone-P to pyruvate form a conserved core module, which is found in almost all organisms and which sometimes contains operon structures in bacterial genomes. Gluconeogenesis is a synthesis pathway of glucose from noncarbohydrate precursors. It is essentially a reversal of glycolysis with minor variations of alternative paths.

Gluconeogenesis, oxaloacetate => fructose-6P (module M00003, complete in this genome)
(1) Oxaloacetate => Phosphoenolpyruvate. ATP + Oxaloacetate <=> ADP + Phosphoenolpyruvate + CO2 (R00341, EC 4.1.1.49). Catalysed by phosphoenolpyruvate carboxykinase (ATP): pckA (DI487_08140).
(2) Phosphoenolpyruvate <=> 2-Phospho-D-glycerate. 2-Phospho-D-glycerate <=> Phosphoenolpyruvate + H2O (R00658, EC 4.2.1.11). Catalysed by enolase 1/2/3: DI487_03820.
(3) 2-Phospho-D-glycerate <=> 3-Phospho-D-glycerate (R01518, EC 5.4.2.11, 5.4.2.12). Catalysed by 2,3-bisphosphoglycerate-dependent phosphoglycerate mutase: DI487_08475; 2,3-bisphosphoglycerate-independent phosphoglycerate mutase: DI487_09455.
(4) 3-Phospho-D-glycerate <=> 3-Phospho-D-glyceroyl phosphate. ATP + 3-Phospho-D-glycerate <=> ADP + 3-Phospho-D-glyceroyl phosphate (R01512, EC 2.7.2.3). Catalysed by phosphoglycerate kinase: pgk (DI487_06905).
(5) 3-Phospho-D-glyceroyl phosphate <=> D-Glyceraldehyde 3-phosphate. D-Glyceraldehyde 3-phosphate + Orthophosphate + NAD+ <=> 3-Phospho-D-glyceroyl phosphate + NADH + H+ (R01061, EC 1.2.1.12). Catalysed by glyceraldehyde 3-phosphate dehydrogenase (phosphorylating): DI487_02865, gap (DI487_10915), gap (DI487_14390).
(6) D-Glyceraldehyde 3-phosphate <=> Glycerone phosphate (R01015, EC 5.3.1.1). Catalysed by triosephosphate isomerase (TIM): DI487_13480.
(7) Glycerone phosphate + D-Glyceraldehyde 3-phosphate <=> D-Fructose 1,6-bisphosphate. D-Fructose 1,6-bisphosphate <=> Glycerone phosphate + D-Glyceraldehyde 3-phosphate (R01068, EC 4.1.2.13). Catalysed by fructose-bisphosphate aldolase, class II: DI487_04715.
(8) D-Fructose 1,6-bisphosphate => D-Fructose 6-phosphate. D-Fructose 1,6-bisphosphate + H2O <=> D-Fructose 6-phosphate + Orthophosphate (R00762, EC 3.1.3.11). Catalysed by fructose-1,6-bisphosphatase I: DI487_05725.

Glycolysis (Embden-Meyerhof pathway), glucose => pyruvate (module M00001, partly present)
(1) alpha-D-Glucose => alpha-D-Glucose 6-phosphate. Reaction R01786 or R02189 or R09085.
(2) alpha-D-Glucose 6-phosphate <=> D-Fructose 6-phosphate (R13199, EC 5.3.1.9). Catalysed by glucose-6-phosphate isomerase: DI487_06290.
(3) D-Fructose 6-phosphate => D-Fructose 1,6-bisphosphate. Reaction R00756 or R05805.
(4) D-Fructose 1,6-bisphosphate <=> Glycerone phosphate + D-Glyceraldehyde 3-phosphate. Reaction R01068 (DI487_04715), as in step 7 of module M00003.
(5) Glycerone phosphate <=> D-Glyceraldehyde 3-phosphate. Reaction R01015 (DI487_13480), as in step 6 of module M00003.
(6) D-Glyceraldehyde 3-phosphate <=> 3-Phospho-D-glyceroyl phosphate. Reaction R01061 (DI487_02865, gap), as in step 5 of module M00003.
(7) 3-Phospho-D-glyceroyl phosphate <=> 3-Phospho-D-glycerate. Reaction R01512 (pgk), as in step 4 of module M00003.
(8) 3-Phospho-D-glycerate <=> 2-Phospho-D-glycerate. Reaction R01518 (DI487_08475, DI487_09455), as in step 3 of module M00003.
(9) 2-Phospho-D-glycerate <=> Phosphoenolpyruvate. Reaction R00658 (DI487_03820), as in step 2 of module M00003.
(10) Phosphoenolpyruvate => Pyruvate. ATP + Pyruvate <=> ADP + Phosphoenolpyruvate (R00200, EC 2.7.1.40). Catalysed by pyruvate kinase: pyk (DI487_06135).

Further reactions
* Pyruvate + Thiamin diphosphate => 2-(alpha-Hydroxyethyl)thiamine diphosphate. Pyruvate + Thiamin diphosphate <=> 2-(alpha-Hydroxyethyl)thiamine diphosphate + CO2 (R00014, EC 1.2.4.1). Catalysed by pyruvate dehydrogenase E1 component subunit alpha: pdhA (DI487_04315); pyruvate dehydrogenase E1 component subunit beta: DI487_04660.
* 2-(alpha-Hydroxyethyl)thiamine diphosphate + Enzyme N6-(lipoyl)lysine <=> [Dihydrolipoyllysine-residue acetyltransferase] S-acetyldihydrolipoyllysine + Thiamin diphosphate (R03270, EC 1.2.4.1). Catalysed by pyruvate dehydrogenase E1 component subunit alpha: pdhA; pyruvate dehydrogenase E1 component subunit beta: DI487_04660.
* Enzyme N6-(dihydrolipoyl)lysine <=> Enzyme N6-(lipoyl)lysine. Enzyme N6-(dihydrolipoyl)lysine + NAD+ <=> Enzyme N6-(lipoyl)lysine + NADH + H+ (R07618, EC 1.8.1.4). Catalysed by dihydrolipoyl dehydrogenase: lpdA (DI487_15385).
* alpha-D-Glucose 6-phosphate <=> beta-D-Glucose 6-phosphate (R02739, EC 5.3.1.9). Catalysed by glucose-6-phosphate isomerase: DI487_06290.
* alpha-D-Glucose 6-phosphate <=> beta-D-Fructose 6-phosphate (R02740, EC 5.3.1.9). Catalysed by glucose-6-phosphate isomerase: DI487_06290.
* Pyruvate <=> Phosphoenolpyruvate. ATP + Pyruvate + H2O <=> AMP + Phosphoenolpyruvate + Orthophosphate (R00199, EC 2.7.9.2). Catalysed by pyruvate, water dikinase: DI487_15710.
* Acetate => Acetyl-CoA. ATP + Acetate + CoA <=> AMP + Diphosphate + Acetyl-CoA (R00235, EC 6.2.1.1). Catalysed by acetyl-CoA synthetase: acs (DI487_14770).
* Acetaldehyde <=> Acetate. Acetaldehyde + NADP+ + H2O <=> Acetate + NADPH + H+ (R00711, EC 1.2.1.-). Catalysed by aldehyde dehydrogenase: DI487_15695.
* Ethanol <=> Acetaldehyde. Ethanol + NAD+ <=> Acetaldehyde + NADH + H+ (R00754, EC 1.1.1.1). Catalysed by alcohol dehydrogenase, propanol-preferring: DI487_15690.
* D-Glucose 1-phosphate => alpha-D-Glucose. D-Glucose 1-phosphate + H2O <=> alpha-D-Glucose + Orthophosphate (R00947, EC 3.1.3.10). Catalysed by glucose-1-phosphatase: DI487_02800.
* D-Glucose 1-phosphate <=> alpha-D-Glucose 6-phosphate (R00959, EC 5.4.2.2). Catalysed by phosphoglucomutase: DI487_02555.

Modules complete in this genome
* Glycolysis, core module involving three-carbon compounds (M00002)
* Gluconeogenesis, oxaloacetate => fructose-6P (M00003)
